Pathway: C5-Branched dibasic acid metabolism - Blautia hansenii
KEGG pathway bhan00660
Organism: Blautia hansenii (Prokaryotes > Bacteria > Clostridia > Blautia)
Genes are placed on KEGG's reference pathway by orthology. The organism may not use every step.
Class: Metabolism > Carbohydrate metabolism

[Isoleucine biosynthesis, pyruvate => 2-oxobutanoate (module M00535, partly present)]
Step 1: Pyruvate => (R)-2-Methylmalate. Reaction R07399. No gene is listed for this step.
Step 2: (R)-2-Methylmalate <=> 2-Methylmaleate. (R)-2-Methylmalate <=> 2-Methylmaleate + H2O (R03896, EC 4.2.1.35). Catalysed by 3-isopropylmalate/(R)-2-methylmalate dehydratase large subunit: leuC (CGC63_06190); 3-isopropylmalate/(R)-2-methylmalate dehydratase small subunit: leuD (CGC63_06195).
Step 3: 2-Methylmaleate <=> D-erythro-3-Methylmalate. 2-Methylmaleate + H2O <=> D-erythro-3-Methylmalate (R03898, EC 4.2.1.35). Catalysed by 3-isopropylmalate/(R)-2-methylmalate dehydratase large subunit: leuC; 3-isopropylmalate/(R)-2-methylmalate dehydratase small subunit: leuD.
Step 4: D-erythro-3-Methylmalate <=> 2-Oxobutanoate. 2-Oxobutanoate + CO2 + NADH + H+ <=> D-erythro-3-Methylmalate + NAD+ (R00994, EC 1.1.1.85). Catalysed by 3-isopropylmalate dehydrogenase: leuB (CGC63_09060).

[Further reactions]
Pyruvate => (S)-2-Acetolactate. (S)-2-Acetolactate + CO2 <=> 2 Pyruvate (R00226, EC 2.2.1.6). Catalysed by acetolactate synthase I/II/III large subunit: ilvB (CGC63_09050); acetolactate synthase I/III small subunit: CGC63_06175.
L-threo-3-Methylaspartate <=> L-Glutamate (R00262, EC 5.4.99.1). Catalysed by methylaspartate mutase sigma subunit: CGC63_11310; methylaspartate mutase epsilon subunit: CGC63_11300.
L-threo-3-Methylaspartate => Mesaconate. L-threo-3-Methylaspartate <=> Mesaconate + Ammonia (R03696, EC 4.3.1.2). Catalysed by methylaspartate ammonia-lyase: CGC63_11295.
